Xylan degradation in Aspergillus parasiticus

Class: Glycan degradation. Proteins placed by automatic annotation (unreviewed entries).

Other members. Genes: BDV34DRAFT_217902 (A0A5N6D305), BDV34DRAFT_230490 (A0A5N6D5G7), BDV34DRAFT_229902 (A0A5N6D6T8), BDV34DRAFT_237119 (A0A5N6DA34), BDV34DRAFT_225903 (A0A5N6DK39), BDV34DRAFT_235089 (A0A5N6DMP4), BDV34DRAFT_211541 (A0A5N6DQV4), BDV34DRAFT_211555 (A0A5N6DRG5), BDV34DRAFT_222228 (A0A5N6DVZ3), BDV34DRAFT_232562 (A0A5N6DWQ7), BDV34DRAFT_184251 (A0A5N6E732)
